A KEGG organism pathway
Organism: Streptomyces cadmiisoli (Prokaryotes > Bacteria > Actinomycetota > Streptomyces)
Genes are placed on KEGG's reference pathway by orthology. The organism may not use every step.

[Reactions]
UDP-N-acetyl-alpha-D-glucosamine => UDP-N-acetyl-3-(1-carboxyvinyl)-D-glucosamine. Phosphoenolpyruvate + UDP-N-acetyl-alpha-D-glucosamine <=> UDP-N-acetyl-3-(1-carboxyvinyl)-D-glucosamine + Orthophosphate (R00660, EC 2.5.1.7). Catalysed by UDP-N-acetylglucosamine 1-carboxyvinyltransferase: DN051_10905, murA (DN051_23910).
UDP-N-acetyl-3-(1-carboxyvinyl)-D-glucosamine => UDP-N-acetylmuramate. UDP-N-acetylmuramate + NAD+ <=> UDP-N-acetyl-3-(1-carboxyvinyl)-D-glucosamine + NADH + H+ (R03191, EC 1.3.1.98). Catalysed by UDP-N-acetylmuramate dehydrogenase: DN051_17035.
UDP-N-acetylmuramate => UDP-N-acetylmuramoyl-L-alanine. ATP + UDP-N-acetylmuramate + L-Alanine <=> ADP + Orthophosphate + UDP-N-acetylmuramoyl-L-alanine (R03193, EC 6.3.2.8). Catalysed by UDP-N-acetylmuramate--alanine ligase: DN051_10670.
UDP-N-acetylmuramoyl-L-alanine => UDP-N-acetylmuramoyl-L-alanyl-D-glutamate. ATP + UDP-N-acetylmuramoyl-L-alanine + D-Glutamate <=> ADP + Orthophosphate + UDP-N-acetylmuramoyl-L-alanyl-D-glutamate (R02783, EC 6.3.2.9). Catalysed by UDP-N-acetylmuramoylalanine--D-glutamate ligase: DN051_27975.
UDP-N-acetylmuramoyl-L-alanyl-gamma-D-glutamyl-L-lysine + D-Alanyl-D-alanine => UDPMurNAc(oyl-L-Ala-D-gamma-Glu-L-Lys-D-Ala-D-Ala). ATP + UDP-N-acetylmuramoyl-L-alanyl-gamma-D-glutamyl-L-lysine + D-Alanyl-D-alanine <=> ADP + Orthophosphate + UDPMurNAc(oyl-L-Ala-D-gamma-Glu-L-Lys-D-Ala-D-Ala) (R04573, EC 6.3.2.10). Catalysed by UDP-N-acetylmuramoyl-tripeptide--D-alanyl-D-alanine ligase: DN051_27965.
UDPMurNAc(oyl-L-Ala-D-gamma-Glu-L-Lys-D-Ala-D-Ala) + di-trans,poly-cis-Undecaprenyl phosphate => MurAc(oyl-L-Ala-D-gamma-Glu-L-Lys-D-Ala-D-Ala)-diphospho-undecaprenol. UDPMurNAc(oyl-L-Ala-D-gamma-Glu-L-Lys-D-Ala-D-Ala) + di-trans,poly-cis-Undecaprenyl phosphate <=> UMP + MurAc(oyl-L-Ala-D-gamma-Glu-L-Lys-D-Ala-D-Ala)-diphospho-undecaprenol (R05629, EC 2.7.8.13). Catalysed by phospho-N-acetylmuramoyl-pentapeptide-transferase: DN051_27970.
MurAc(oyl-L-Ala-D-gamma-Glu-L-Lys-D-Ala-D-Ala)-diphospho-undecaprenol => Undecaprenyl-diphospho-N-acetylmuramoyl-(N-acetylglucosamine)-L-alanyl-gamma-D-glutamyl-L-lysyl-D-alanyl-D-alanine. MurAc(oyl-L-Ala-D-gamma-Glu-L-Lys-D-Ala-D-Ala)-diphospho-undecaprenol + UDP-N-acetyl-alpha-D-glucosamine <=> Undecaprenyl-diphospho-N-acetylmuramoyl-(N-acetylglucosamine)-L-alanyl-gamma-D-glutamyl-L-lysyl-D-alanyl-D-alanine + UDP (R05662, EC 2.4.1.227). Catalysed by UDP-N-acetylglucosamine--N-acetylmuramyl-(pentapeptide) pyrophosphoryl-undecaprenol N-acetylglucosamine transferase: murG (DN051_27985).
Undecaprenyl-diphospho-N-acetylmuramoyl-(N-acetylglucosamine)-L-alanyl-gamma-D-glutamyl-L-lysyl-D-alanyl-D-alanine => Undecaprenyl-diphospho-N-acetylmuramoyl-(N-acetylglucosamine)-L-alanyl-D-isoglutaminyl-L-lysyl-D-alanyl-D-alanine. ATP + Undecaprenyl-diphospho-N-acetylmuramoyl-(N-acetylglucosamine)-L-alanyl-gamma-D-glutamyl-L-lysyl-D-alanyl-D-alanine + Ammonia <=> ADP + Orthophosphate + Undecaprenyl-diphospho-N-acetylmuramoyl-(N-acetylglucosamine)-L-alanyl-D-isoglutaminyl-L-lysyl-D-alanyl-D-alanine (R05030, EC 6.3.5.13). Catalysed by lipid II isoglutaminyl synthase (glutamine-hydrolysing): DN051_32970; lipid II isoglutaminyl synthase (glutamine-hydrolysing): DN051_32975.
UDP-N-acetylmuramoyl-L-alanyl-D-glutamate => UDP-N-acetylmuramoyl-L-alanyl-gamma-D-glutamyl-meso-2,6-diaminopimelate. ATP + UDP-N-acetylmuramoyl-L-alanyl-D-glutamate + meso-2,6-Diaminoheptanedioate <=> ADP + Orthophosphate + UDP-N-acetylmuramoyl-L-alanyl-gamma-D-glutamyl-meso-2,6-diaminopimelate (R02788, EC 6.3.2.13). Catalysed by UDP-N-acetylmuramoyl-L-alanyl-D-glutamate--2,6-diaminopimelate ligase: DN051_27960.
UDP-N-acetylmuramoyl-L-alanyl-gamma-D-glutamyl-meso-2,6-diaminopimelate + D-Alanyl-D-alanine => UDP-N-acetylmuramoyl-L-alanyl-D-glutamyl-6-carboxy-L-lysyl-D-alanyl-D-alanine. ATP + UDP-N-acetylmuramoyl-L-alanyl-gamma-D-glutamyl-meso-2,6-diaminopimelate + D-Alanyl-D-alanine <=> ADP + Orthophosphate + UDP-N-acetylmuramoyl-L-alanyl-D-glutamyl-6-carboxy-L-lysyl-D-alanyl-D-alanine (R04617, EC 6.3.2.10). Catalysed by UDP-N-acetylmuramoyl-tripeptide--D-alanyl-D-alanine ligase: DN051_27965.
UDP-N-acetylmuramoyl-L-alanyl-D-glutamyl-6-carboxy-L-lysyl-D-alanyl-D-alanine + di-trans,poly-cis-Undecaprenyl phosphate => Undecaprenyl-diphospho-N-acetylmuramoyl-L-alanyl-D-glutamyl-meso-2,6-diaminopimeloyl-D-alanyl-D-alanine. UDP-N-acetylmuramoyl-L-alanyl-D-glutamyl-6-carboxy-L-lysyl-D-alanyl-D-alanine + di-trans,poly-cis-Undecaprenyl phosphate <=> UMP + Undecaprenyl-diphospho-N-acetylmuramoyl-L-alanyl-D-glutamyl-meso-2,6-diaminopimeloyl-D-alanyl-D-alanine (R05630, EC 2.7.8.13). Catalysed by phospho-N-acetylmuramoyl-pentapeptide-transferase: DN051_27970.
Undecaprenyl-diphospho-N-acetylmuramoyl-L-alanyl-D-glutamyl-meso-2,6-diaminopimeloyl-D-alanyl-D-alanine => Undecaprenyl-diphospho-N-acetylmuramoyl-(N-acetylglucosamine)-L-alanyl-D-glutamyl-meso-2,6-diaminopimeloyl-D-alanyl-D-alanine. Undecaprenyl-diphospho-N-acetylmuramoyl-L-alanyl-D-glutamyl-meso-2,6-diaminopimeloyl-D-alanyl-D-alanine + UDP-N-acetyl-alpha-D-glucosamine <=> Undecaprenyl-diphospho-N-acetylmuramoyl-(N-acetylglucosamine)-L-alanyl-D-glutamyl-meso-2,6-diaminopimeloyl-D-alanyl-D-alanine + UDP (R05032, EC 2.4.1.227). Catalysed by UDP-N-acetylglucosamine--N-acetylmuramyl-(pentapeptide) pyrophosphoryl-undecaprenol N-acetylglucosamine transferase: murG.
UDP-N-acetyl-3-(1-carboxyvinyl)-D-glucosamine => UDP-N-acetylmuramate. UDP-N-acetylmuramate + NADP+ <=> UDP-N-acetyl-3-(1-carboxyvinyl)-D-glucosamine + NADPH + H+ (R03192, EC 1.3.1.98). Catalysed by UDP-N-acetylmuramate dehydrogenase: DN051_17035.
trans,trans-Farnesyl diphosphate => di-trans,poly-cis-Undecaprenyl diphosphate. trans,trans-Farnesyl diphosphate + 8 Isopentenyl diphosphate <=> di-trans,poly-cis-Undecaprenyl diphosphate + 8 Diphosphate (R06447, EC 2.5.1.31). Catalysed by undecaprenyl diphosphate synthase: DN051_25955.
di-trans,poly-cis-Undecaprenyl diphosphate => di-trans,poly-cis-Undecaprenyl phosphate. di-trans,poly-cis-Undecaprenyl diphosphate + H2O <=> di-trans,poly-cis-Undecaprenyl phosphate + Orthophosphate (R05627, EC 3.6.1.27). Catalysed by undecaprenyl-diphosphatase: DN051_10660, DN051_32180; undecaprenyl-diphosphatase: DN051_21060.

[Other genes on the map]
DN051_12440: D-alanine--D-alanine ligase
DN051_15075: penicillin-binding protein [K05366; EC 2.4.99.28, 3.4.16.4]
DN051_13925: FtsW/RodA/SpoVE family cell cycle protein [K03588; EC 2.4.99.28]
DN051_19640: FtsW/RodA/SpoVE family cell cycle protein [K03588; EC 2.4.99.28]
ftsW (DN051_27980): putative lipid II flippase FtsW [K03588; EC 2.4.99.28]
DN051_25410: rod shape-determining protein RodA [K05837; EC 2.4.99.28]
mrdA (DN051_25405): penicillin-binding protein 2 [K05515; EC 3.4.16.4]
DN051_27955: penicillin-binding protein 2 [K03587; EC 3.4.16.4]
DN051_04085: penicillin-binding protein 2 [K05364]
DN051_13930: penicillin-binding protein 2 [K05364]
DN051_19645: penicillin-binding protein 2 [K05364]
DN051_16170: DUF5136 domain-containing protein [K07258; EC 3.4.16.4]
DN051_19445: D-alanyl-D-alanine carboxypeptidase [K07258; EC 3.4.16.4]
DN051_22385: D-alanyl-D-alanine carboxypeptidase [K07258; EC 3.4.16.4]
DN051_34085: D-alanyl-D-alanine carboxypeptidase [K07258; EC 3.4.16.4]
dacB (DN051_18190): D-alanyl-D-alanine carboxypeptidase/D-alanyl-D-alanine-endopeptidase [K07259; EC 3.4.16.4, 3.4.21.-]
DN051_03185: hypothetical protein [K07260; EC 3.4.17.14]

Name of this pathway: Peptidoglycan biosynthesis - Streptomyces cadmiisoli
KEGG pathway scad00550
Class: Metabolism > Glycan biosynthesis and metabolism
